Organism: Parvularcula marina. Proteins placed by automatic annotation (unreviewed entries).

Sub-pathway: (S)-tetrahydrodipicolinate from L-aspartate
Step 1 of 4: aspartate kinase (EC 2.7.2.4). Genes: DX908_04075 (A0A371RGG3)
  L-aspartate + ATP = 4-phospho-L-aspartate + ADP [RHEA:23776]
Step 2 of 4: aspartate-semialdehyde dehydrogenase (EC 1.2.1.11). Genes: asd (DX908_11680, A0A371RK76)
  L-aspartate 4-semialdehyde + phosphate + NADP(+) = 4-phospho-L-aspartate + NADPH + H(+) [RHEA:24284]
Step 3 of 4: 4-hydroxy-tetrahydrodipicolinate synthase (EC 4.3.3.7). Genes: dapA (DX908_15830, A0A371R8F4)
  L-aspartate 4-semialdehyde + pyruvate = (2S,4S)-4-hydroxy-2,3,4,5-tetrahydrodipicolinate + H2O + H(+) [RHEA:34171]
Step 4 of 4: 4-hydroxy-tetrahydrodipicolinate reductase (EC 1.17.1.8). Genes: dapB (DX908_08900, A0A371RIU0)
  (S)-2,3,4,5-tetrahydrodipicolinate + NADP(+) + H2O = (2S,4S)-4-hydroxy-2,3,4,5-tetrahydrodipicolinate + NADPH + H(+) [RHEA:35331]
  (S)-2,3,4,5-tetrahydrodipicolinate + NAD(+) + H2O = (2S,4S)-4-hydroxy-2,3,4,5-tetrahydrodipicolinate + NADH + H(+) [RHEA:35323]

Sub-pathway: LL-2,6-diaminopimelate from (S)-tetrahydrodipicolinate (succinylase route)
Step 1 of 3: 2,3,4,5-tetrahydropyridine-2,6-dicarboxylate N-succinyltransferase (EC 2.3.1.117). Genes: dapD (DX908_09750, A0A371RJ89)
  (S)-2,3,4,5-tetrahydrodipicolinate + succinyl-CoA + H2O = (S)-2-succinylamino-6-oxoheptanedioate + CoA [RHEA:17325]

Sub-pathway: DL-2,6-diaminopimelate from LL-2,6-diaminopimelate
Step 1 of 1: diaminopimelate epimerase (EC 5.1.1.7). Genes: dapF (DX908_08810, A0A371RIR2)
  (2S,6S)-2,6-diaminopimelate = meso-2,6-diaminopimelate [RHEA:15393]

Sub-pathway: L-lysine from DL-2,6-diaminopimelate
Step 1 of 1: diaminopimelate decarboxylase (EC 4.1.1.20). Genes: lysA (DX908_08205, A0A371RIF8)
  meso-2,6-diaminopimelate + H(+) = L-lysine + CO2 [RHEA:15101]

Pathway: L-lysine biosynthesis via DAP pathway (amino-acid biosynthesis) in Parvularcula marina.
